One subsystem of AGORA2 Bacteroides plebeius M12 DSM 17135, a genome-scale metabolic model of Bacteroides plebeius M12 DSM 17135, version 2.01: 24 reactions and 15 genes.

reaction | equation | compartment | EC | gene rule | PMID
dihydroxy-acid dehydratase (2,3-dihydroxy-3-methylbutanoate) | (R)-2,3-Dihydroxy-3-methylbutanoate => 3-methyl-2-oxobutanoate + Water | cytosol | 4.2.1.9 | 484018.6.2449.peg | -
3-methyl-2-oxobutanoate synthase | 3-Carboxy-3-hydroxy-4-methylpentanoate + Coenzyme A + proton <=> 3-methyl-2-oxobutanoate + Acetyl-CoA + Water | cytosol | 2.3.3.13, 4.1.3.12 | 484018.6.1561.peg | -
Valine Transaminase | 2-Oxoglutarate + L-valine <=> 3-methyl-2-oxobutanoate + L-glutamate | cytosol | 2.6.1.42, 2.6.1.6 | 484018.6.2914_18.peg | -
Isoleucine Transaminase | 2-Oxoglutarate + L-isoleucine <=> 3-methyl-2-oxopentanoate + L-glutamate | cytosol | 2.6.1.42 | 484018.6.2914_18.peg | -
Leucine Transaminase | 2-Oxoglutarate + L-leucine <=> 4-methyl-2-oxopentanoate + L-glutamate | cytosol | 2.6.1.42, 2.6.1.6, 2.6.1.67 | 484018.6.2914_18.peg | -
citramalate synthase | Acetyl-CoA + Water + Pyruvate => (R)-2-Methylmalate + Coenzyme A + proton | cytosol | - | 484018.6.1564.peg | -
(2R,3S)-3-methylmalate:NAD+ oxidoreductase | D-erythro-3-Methylmalate + Nicotinamide adenine dinucleotide => 2-Oxobutanoate + Carbon dioxide + Nicotinamide adenine dinucleotide - reduced | cytosol | - | 484018.6.1565.peg | -
(S)-2-Aceto-2-hydroxybutanoate pyruvate-lyase (carboxylating) | 2-Oxobutanoate + Hydroxy ethyl Thiamin diphosphate <=> (S)-2-Aceto-2-hydroxybutanoate + Thiamine diphosphate | cytosol | 2.2.1.6 | 484018.6.2450_6.peg or 484018.6.2451_7.peg | -
(S)-2-Aceto-2-hydroxybutanoate isomerase | (S)-2-Aceto-2-hydroxybutanoate <=> (R)-3-Hydroxy-3-methyl-2-oxopentanoate | cytosol | 1.1.1.86, 5.4.99.3 | 484018.6.peg.2453 | -
(R)-2,3-Dihydroxy-3-methylpentanoate:NADP+ oxidoreductase | (R)-2,3-Dihydroxy-3-methylpentanoate + Nicotinamide adenine dinucleotide phosphate <=> (R)-3-Hydroxy-3-methyl-2-oxopentanoate + proton + Nicotinamide adenine dinucleotide phosphate - reduced | cytosol | 1.1.1.86 | 484018.6.peg.2453 | -
ketol-acid reductoisomerase (2-Acetolactate) | (S)-2-Aceto-2-hydroxybutanoate + proton + Nicotinamide adenine dinucleotide phosphate - reduced <=> (R)-2,3-Dihydroxy-3-methylpentanoate + Nicotinamide adenine dinucleotide phosphate | cytosol | 1.1.1.86 | 484018.6.2453.peg | -
Dihydroxy-acid dehydratase (2,3-dihydroxy-3-methylpentanoate) | (R)-2,3-Dihydroxy-3-methylpentanoate => 3-methyl-2-oxopentanoate + Water | cytosol | 4.2.1.9 | 484018.6.2449.peg | -
pyruvatethiamin diphosphate acetaldehydetransferase | proton + Pyruvate + Thiamine diphosphate => Carbon dioxide + Hydroxy ethyl Thiamin diphosphate | cytosol | 2.2.1.6 | 484018.6.peg.2450 and 484018.6.peg.2451 | -
2-Acetolactate pyruvate-lyase (carboxylating) | (S)-2-Acetolactate + Thiamine diphosphate <=> Hydroxy ethyl Thiamin diphosphate + Pyruvate | cytosol | 2.2.1.6 | 484018.6.2450_6.peg or 484018.6.2451_7.peg | -
3-isopropylmalate dehydrogenase (EC 1.1.1.85) | 3-Carboxy-2-hydroxy-4-methylpentanoate + Nicotinamide adenine dinucleotide <=> 3-Carboxy-4-methyl-2-oxopentanoate + proton + Nicotinamide adenine dinucleotide - reduced | cytosol | 1.1.1.85 | 484018.6.1565.peg | -
2-Oxo-4-methyl-3-carboxypentanoate decarboxylation | 3-Carboxy-4-methyl-2-oxopentanoate + proton => 4-methyl-2-oxopentanoate + Carbon dioxide | cytosol | 1.1.1.85 | - | -
3-isopropylmalate dehydratase | 3-Carboxy-2-hydroxy-4-methylpentanoate <=> 2-Isopropylmaleate + Water | cytosol | 4.2.1.33 | 484018.6.1562_15.peg or 484018.6.1563_16.peg | -
2-isopropylmalate hydratase | 2-Isopropylmaleate + Water <=> 3-Carboxy-3-hydroxy-4-methylpentanoate | cytosol | 4.2.1.33 | 484018.6.1562_15.peg or 484018.6.1563_16.peg | -
ketol-acid reductoisomerase (2,3-dihydroxy-3-methylbutanoate) | (R)-2,3-Dihydroxy-3-methylbutanoate + Nicotinamide adenine dinucleotide phosphate <=> (S)-2-Acetolactate + proton + Nicotinamide adenine dinucleotide phosphate - reduced | cytosol | 1.1.1.86 | 484018.6.2453.peg | -
(S)-2-Acetolactate isomerase | (S)-2-Acetolactate <=> 2-Oxo-3-hydroxyisovalerate | cytosol | 5.4.99.3, 1.1.1.86 | 484018.6.2453.peg | -
ketol-acid reductoisomerase (2,3-dihydroxy-3-methylbutanoate) | (R)-2,3-Dihydroxy-3-methylbutanoate + Nicotinamide adenine dinucleotide phosphate <=> 2-Oxo-3-hydroxyisovalerate + proton + Nicotinamide adenine dinucleotide phosphate - reduced | cytosol | 1.1.1.86 | 484018.6.2453.peg | -
Leucine oxidation by gut bacteria | 2 Water + 3 L-leucine => Carbon dioxide + 2 Isocaproate + Isovalerate, 3-Methylbutanoate + 3 Ammonium | cytosol | - | - | -
Methylmalonyl Coenzyme A Decarboxylase | proton + (S)-methylmalonyl-CoA(5-) => Carbon dioxide + Propanoyl-CoA | cytosol | 4.1.1.9 | 484018.6.peg.2738 and 484018.6.peg.2741 | -
Valine oxidation by gut bacteria | 4 Water + 5 L-valine => Carbon dioxide + proton + 6 Isobutyrate, 2-Methylpropanoate + 5 Ammonium | cytosol | - | - | -

Subsystem: Valine, leucine, and isoleucine metabolism